Path2Models BMID000000141889: Phenylalanine metabolism
Organism: Leishmania braziliensis MHOM/BR/75/M2904
7 reactions and 6 genes.
The model assigns no subsystems; reactions are grouped by the KEGG pathway of their KEGG reaction, so a group may be only a fragment of its pathway. Arrows are two-way because the pipeline did not curate directions.

1. L-Phenylalanine:2-oxoglutarate aminotransferase, EC 2.6.1.1, 2.6.1.24, 2.6.1.42, 2.6.1.5, 2.6.1.57, 2.6.1.58, 2.6.1.60, 2.6.1.7, 2.6.1.9
   2-oxoglutarate + L-phenylalanine ⇌ keto-phenylpyruvate + L-glutamate  (intracellular)
   Genes: TAT [LBRM_35_2580] or LBRM_24_0370 or LBRM_34_0810

2. L-phenylalanine:NAD+ oxidoreductase (deaminating), EC 1.4.1.20, 1.4.1.9
   H2O + NAD(+) + L-phenylalanine ⇌ H(+) + NADH(2-) + NH4(+) + keto-phenylpyruvate  (intracellular)
   Genes: LBRM_24_0370 or LBRM_34_0810 or TAT [LBRM_35_2580]

3. (S)-3-hydroxyacyl-CoA:NAD+ oxidoreductase, EC 1.1.1.157, 1.1.1.35
   H(+) + NADH(2-) + 3-oxoadipyl-CoA(5-) ⇌ 3-hydroxyadipyl-CoA + NAD(+)  (intracellular)
   Genes: LBRM_35_1270

4. (3S)-3-hydroxyacyl-CoA hydro-lyase, EC 4.2.1.17
   H2O + 2,3-didehydroadipoyl-CoA ⇌ 3-hydroxyadipyl-CoA  (intracellular)
   Genes: LBRM_29_2280

5. L-Phenylalanine:oxygen oxidoreductase (deaminating), EC 1.4.3.2
   H2O + dioxygen + L-phenylalanine ⇌ NH4(+) + keto-phenylpyruvate + hydrogen peroxide  (intracellular)
   Genes: LBRM_24_0370 or LBRM_34_0810 or TAT [LBRM_35_2580]

6. L-phenylalanine:pyruvate aminotransferase, EC 2.6.1.58
   pyruvate + L-phenylalanine ⇌ keto-phenylpyruvate + L-alanine zwitterion  (intracellular)
   Genes: LBRM_24_0370 or LBRM_34_0810 or TAT [LBRM_35_2580]

7. L-Phenylalanine,tetrahydrobiopterin:oxygen oxidoreductase (4-hydroxylating), EC 1.14.16.1
   5,6,7,8-tetrahydrobiopterin + dioxygen + L-phenylalanine ⇌ H2O + D-erythro-7,8-dihydrobiopterin + L-tyrosine zwitterion  (intracellular)
   Genes: PAH [LBRM_28_1380]